Path2Models BMID000000140564: D-Glutamine and D-glutamate metabolism
Organism: Phytophthora infestans (strain T30-4)
3 reactions and 6 genes.
The model assigns no subsystems; reactions are grouped by the KEGG pathway of their KEGG reaction, so a group may be only a fragment of its pathway. Arrows are two-way because the pipeline did not curate directions.

reaction | equation | compartment | EC | gene rule | PMID
MNXR32746_i: L-Glutamine amidohydrolase | H2O + L-glutamine zwitterion <-> NH4(+) + L-glutamate | intracellular | 1.4.1.13, 1.4.7.1, 3.5.1.2, 3.5.1.38, 4.3.3.6, 6.3.5.4, 6.3.5.5 | PITG_14180 | -
MNXR32818_i: L-glutamate:NAD+ oxidoreductase (deaminating) | H2O + NAD(+) + L-glutamate <-> H(+) + NADH(2-) + NH4(+) + 2-oxoglutarate | intracellular | 1.4.1.2, 1.4.1.3, 1.4.1.4 | PITG_11116 or PITG_11926 or PITG_07671 or PITG_07380 or PITG_12037 | -
MNXR33333_i: L-Glutamate:NADP+ oxidoreductase (deaminating) | H2O + NADP(+) + L-glutamate <-> H(+) + NH4(+) + 2-oxoglutarate + NADPH | intracellular | 1.4.1.13, 1.4.1.2, 1.4.1.3, 1.4.1.4 | PITG_07671 or PITG_07380 or PITG_11116 or PITG_11926 or PITG_12037 | -

Genes: PITG_11116, PITG_11926, PITG_07671, PITG_07380, PITG_12037, PITG_14180